# Selenocompound metabolism - Micromonospora sagamiensis
KEGG pathway msag00450
Organism: Micromonospora sagamiensis (Prokaryotes > Bacteria > Actinomycetota > Micromonospora)
Projected from a reference pathway through KEGG orthologs, so not all of it need apply to this organism.
Class: Metabolism > Metabolism of other amino acids

Reactions:
  L-Selenocysteine => L-Alanine + Hydrogen selenide. L-Selenocysteine + Reduced acceptor <=> Hydrogen selenide + L-Alanine + Acceptor (R03599, EC 4.4.1.16). Catalysed by cysteine desulfurase / selenocysteine lyase: csd (GCM10017556_05350), csd (GCM10017556_49500).
  Hydrogen selenide => Selenophosphoric acid. ATP + Hydrogen selenide + H2O <=> AMP + Selenophosphoric acid + Orthophosphate (R03595, EC 2.7.9.3). Catalysed by selenide, water dikinase: selD (GCM10017556_41000).
  L-Seryl-tRNA(Sec) + Selenophosphoric acid => L-Selenocysteinyl-tRNA(Sec). L-Seryl-tRNA(Sec) + Selenophosphoric acid <=> L-Selenocysteinyl-tRNA(Sec) + Orthophosphate (R08219, EC 2.9.1.1). Catalysed by L-seryl-tRNA(Ser) seleniumtransferase: selA (GCM10017556_55580).
  Selenate => Adenylyl selenate. ATP + Selenate <=> Diphosphate + Adenylyl selenate (R04929, EC 2.7.7.4). Catalysed by sulfate adenylyltransferase subunit 1: GCM10017556_32250, GCM10017556_33040; sulfate adenylyltransferase subunit 2: GCM10017556_32240, GCM10017556_33030; sulfate adenylyltransferase: GCM10017556_16400.
  Se-Methyl-L-selenocysteine => Methaneselenol. Se-Methyl-L-selenocysteine + H2O <=> Pyruvate + Ammonia + Methaneselenol (R09366, EC 4.4.1.1). Catalysed by cystathionine gamma-lyase: cysA (GCM10017556_39180).
  L-Selenocysteine => L-Selenocystathionine. O-Phosphorylhomoserine + L-Selenocysteine <=> L-Selenocystathionine + Orthophosphate (R04944, EC 2.5.1.48). Catalysed by cystathionine gamma-synthase: GCM10017556_34830.
  L-Selenocystathionine => Selenohomocysteine. L-Selenocystathionine + H2O <=> Selenohomocysteine + Ammonia + Pyruvate (R04941, EC 4.4.1.13). Catalysed by cysteine-S-conjugate beta-lyase: GCM10017556_01480.
  Selenohomocysteine => L-Selenomethionine. Selenohomocysteine + 5-Methyltetrahydropteroyltri-L-glutamate <=> L-Selenomethionine + Tetrahydropteroyltri-L-glutamate (R09365, EC 2.1.1.13). Catalysed by 5-methyltetrahydrofolate--homocysteine methyltransferase: metH (GCM10017556_49090).
  L-Selenomethionine => Methaneselenol. L-Selenomethionine + H2O <=> Methaneselenol + Ammonia + 2-Oxobutanoate (R04770, EC 4.4.1.1, 4.4.1.11). Catalysed by cystathionine gamma-lyase: cysA; methionine-gamma-lyase: GCM10017556_06140.
  L-Selenomethionine => Selenomethionyl-tRNA(Met). ATP + L-Selenomethionine + tRNA(Met) <=> AMP + Diphosphate + Selenomethionyl-tRNA(Met) (R04773, EC 6.1.1.10). Catalysed by methionyl-tRNA synthetase: metG (GCM10017556_32880).
  L-Selenocysteine => L-Selenocystathionine. O-Succinyl-L-homoserine + L-Selenocysteine <=> L-Selenocystathionine + Succinate (R04946, EC 2.5.1.48). Catalysed by cystathionine gamma-synthase: GCM10017556_34830.
  Selenite => Hydrogen selenide. Hydrogen selenide + 3 NADP+ + 3 H2O <=> Selenite + 3 NADPH + 5 H+ (R03596, EC 1.8.1.9). Catalysed by thioredoxin reductase (NADPH): trxB (GCM10017556_25990), trxB (GCM10017556_36930).
  Methylselenic acid => Methaneselenol. 2 NADPH + 2 H+ + Methylselenic acid <=> 2 NADP+ + 2 H2O + Methaneselenol (R09372, EC 1.8.1.9). Catalysed by thioredoxin reductase (NADPH): trxB.
